# Phytohormone action > auxin > conjugation and degradation > indole-3-acetic acid carboxyl methyltransferase (MES17)

Organism: Physcomitrium patens
Source: MapMan bin assignment (MapMan store resource 542)

Genes assigned to this bin (3):
- pp3c14_25670v3.1
- pp3c17_17940v3.1
- pp3c1_42760v3.1

Identifier: 11.2.3.2
Parent bin: Phytohormone action > auxin > conjugation and degradation
